One subsystem of Gut microbiome atlas model msp_0827, a genome-scale metabolic model of unclassified Odoribacteraceae (metagenomic species pangenome msp_0827): 8 reactions.
The model file names no subsystems; reactions are grouped by the subsystem or pathway that their identifiers have in BiGG, VMH, KEGG or MetaCyc, so a group may be only a fragment of its pathway.

reaction | equation | compartment | EC | gene rule | PMID
5-fluorouridine:phosphate alpha-D-ribosyltransferase | Ribose 1-phosphate + 5-FU <=> Phosphate + H+ + 5-Fluorouridine | cytosol | 2.4.2.3 | - | -
ATP:5-fluorouridine 5'-phosphotransferase | ATP + 5-Fluorouridine <=> ADP + 5-Fluorouridine monophosphate | cytosol | 2.7.1.48 | - | -
5-fluorouridine monophosphate:diphosphate | PRPP + 5-FU => PPi + 5-Fluorouridine monophosphate | cytosol | 2.4.2.10 | - | -
6-thioinosine 5'-monophosphate:diphosphate | PRPP + Mercaptopurine <=> PPi + 6-Thioinosine 5'-monophosphate | cytosol | 2.4.2.8 | - | -
6-thioinosine 5'-monophosphate:NAD+ oxidoreductase | H2O + NAD + 6-Thioinosine 5'-monophosphate <=> NADH + H+ + 6-Thioxanthine 5'-monophosphate | cytosol | 1.1.1.205 | - | -
6-methylthiopurine 5'-monophosphate ribonucleotide:diphosphate | PRPP + 6-Methylmercaptopurine => PPi + 6-Methylthioinosine-5'-monophosphate | cytosol | 2.4.2.8 | - | -
6-thioguanosine monophosphate:diphosphate | PRPP + Thioguanine <=> PPi + 6-Thioguanosine monophosphate | cytosol | 2.4.2.8 | - | -
6-thioxanthine 5'-monophosphate:L-glutamine amido-ligase | PPi + AMP + L-Glutamate + H+ + 6-Thioguanosine monophosphate => H2O + ATP + L-Glutamine + 6-Thioxanthine 5'-monophosphate | cytosol | 6.3.5.2 | - | -

Subsystem: Drug metabolism - other enzymes